Target: Hdac2
Organism: Mus musculus (translated from human by orthology)
Evidence: text mining, prediction, high-throughput screens or automatic expansion of pathway diagrams; not curated as such by hand
Identifier: A0A0R4J008

Text-mined or predicted regulation:
Agt acts on Hdac2 [REACH, Sparser; PMID 24152730]
Csnk1e acts on Hdac2 [NetworKIN; PMID 17570479]
Slc2a1 (Solute carrier family 2, facilitated glucose transporter member 1) acts on Hdac2 [Sparser; PMID 20388487]
Signalling regulators without a cited paper, each acts on Hdac2: Trib2 [REACH]
Hif1a (Hypoxia-inducible factor 1-alpha) induces transcription of Hdac2 [GEREDB; PMID 19880520]
Sfpq (Splicing factor, proline- and glutamine-rich) induces transcription of Hdac2 [GEREDB; PMID 19339282]
Tp53 (Cellular tumor antigen p53) induces transcription of Hdac2 [GEREDB; PMID 20190809]
Transcription factors without a cited paper, each regulates transcription of Hdac2: Cebpa, E2f1, E2f4, Ets1, Gata3, Hnf4a, Mitf, Runx1, Stat1 [PAZAR, DoRothEA confidence D]; Ctcf [ARACNe-GTEx, PAZAR, DoRothEA confidence D]; E2f6, Ep300 [ENCODE-proximal]; Rela [RegNetwork, TRED, DoRothEA confidence D]